Organism: Carpinus fangiana
Source: MapMan bin assignment (PLAZA 5.0)

Genes assigned to this bin (9):
Cfa006582, Cfa011050, Cfa011142, Cfa013598, Cfa014440, Cfa023701, Cfa024884, Cfa026114, Cfa026743

MapMan bin: Cell cycle organisation > cell cycle control > cyclin-dependent regulation > cyclin activities > cyclin (CYCP)
Identifier: 13.1.1.1.7
Parent bin: Cell cycle organisation > cell cycle control > cyclin-dependent regulation > cyclin activities
